# Sulfur relay system - Staphylothermus marinus
KEGG pathway smr04122
Organism: Staphylothermus marinus (Prokaryotes > Archaea > Thermoproteota > Staphylothermus)
Projected from a reference pathway through KEGG orthologs, so not all of it need apply to this organism.
Class: Genetic Information Processing > Folding, sorting and degradation

Ubiquitin and ubiquitin-like proteins (Ubls) are signalling messengers that control many cellular functions, such as cell proliferation, apoptosis, and DNA repair. It is suggested that Ub-protein modification evolved from prokaryotic sulfurtransfer systems. Molybdenum cofactor (Moco) and thiamin are sulfur-containing cofactors whose biosynthesis includes a key sulfur transfer step that uses unique sulfur carrier proteins, MoaD and ThiS. Ubiquitin, MoaD, and ThiS are all structurally related proteins whose C-termini are activated through adenylation by homologous E1-like enzymes. s2T biosynthesis may share similar chemistry with Moco and thiamin synthesis. In Saccharomyces cerevisiae, Urm1 and Uba4 function as part of a ubl protein conjugation system, though they have sequence homology to bacterial sulfur-transfer enzymes and the ability to function in sulfur transfer.

## Interactions and regulation (reference wiring, genes placed by orthology)
- Key: -> activation, -| inhibition, => induced expression, =| repressed expression, --- binding, -+- dissociation, ..> indirect effect, -/- lost interaction, ... state change.
- Smar_0418 [moaD]/Smar_0666 [moaD]/Smar_0788 [moaD] --- Smar_0789 [moeB]

## Genes
- Smar_1586: Radical SAM domain protein [K03639; EC 4.1.99.22]
- Smar_0418: thiamineS protein [K03636]
- Smar_0666: MoaD family protein [K03636]
- Smar_0788: thiamineS protein [K03636]
- Smar_0789: UBA/THIF-type NAD/FAD binding protein [K21029; EC 2.7.7.80]
- Smar_1587: GTP cyclohydrolase subunit MoaC [K03637; EC 4.6.1.17]
- Smar_0303: molybdenum cofactor synthesis domain [K03638; EC 2.7.7.75]
- Smar_0447: thiamine biosynthesis protein [K03151; EC 2.8.1.4]
- Smar_1601: thiamineS protein [K03154]
